Pathway: Pentose phosphate pathway - Polycladomyces abyssicola
KEGG pathway pabs00030
Organism: Polycladomyces abyssicola (Prokaryotes > Bacteria > Bacilli > Polycladomyces)
Derived from the reference map by orthology, which does not show that the pathway is active here.
Class: Metabolism > Carbohydrate metabolism

Pentose phosphate pathway, non-oxidative phase, fructose-6P => ribose-5P (module M00007, complete in this genome):
Step 1: D-Fructose 6-phosphate + D-Glyceraldehyde 3-phosphate <=> D-Erythrose 4-phosphate + D-Xylulose 5-phosphate (R01067, EC 2.2.1.1). Catalysed by transketolase: JIR001_22960.
Step 2: D-Erythrose 4-phosphate + D-Fructose 6-phosphate <=> Sedoheptulose 7-phosphate + D-Glyceraldehyde 3-phosphate. Sedoheptulose 7-phosphate + D-Glyceraldehyde 3-phosphate <=> D-Erythrose 4-phosphate + D-Fructose 6-phosphate (R08575, EC 2.2.1.2). Catalysed by transaldolase: tal (JIR001_30710).
Step 3: Sedoheptulose 7-phosphate + D-Glyceraldehyde 3-phosphate <=> D-Ribose 5-phosphate + D-Xylulose 5-phosphate (R01641, EC 2.2.1.1). Catalysed by transketolase: JIR001_22960.
Step 4: D-Xylulose 5-phosphate <=> D-Ribulose 5-phosphate. D-Ribulose 5-phosphate <=> D-Xylulose 5-phosphate (R01529, EC 5.1.3.1). Catalysed by ribulose-phosphate 3-epimerase: rpe (JIR001_19650).
Step 5: D-Ribulose 5-phosphate <=> D-Ribose 5-phosphate. D-Ribose 5-phosphate <=> D-Ribulose 5-phosphate (R01056, EC 5.3.1.6). Catalysed by ribose 5-phosphate isomerase B: ywlF (JIR001_30540).

Pentose phosphate pathway (Pentose phosphate cycle) (module M00004, partly present):
Step 1: beta-D-Glucose 6-phosphate => D-Glucono-1,5-lactone 6-phosphate. beta-D-Glucose 6-phosphate + NADP+ <=> D-Glucono-1,5-lactone 6-phosphate + NADPH + H+ (R02736, EC 1.1.1.363, 1.1.1.49). Catalysed by glucose-6-phosphate 1-dehydrogenase: zwf (JIR001_28930). Alternatively: beta-D-Glucose 6-phosphate + NAD+ <=> D-Glucono-1,5-lactone 6-phosphate + NADH + H+ (R10907, EC 1.1.1.363). Catalysed by glucose-6-phosphate 1-dehydrogenase: zwf.
Step 2: D-Glucono-1,5-lactone 6-phosphate => 6-Phospho-D-gluconate. Reaction R02035. No gene is listed for this step.
Step 3: 6-Phospho-D-gluconate => D-Ribulose 5-phosphate. 6-Phospho-D-gluconate + NADP+ <=> D-Ribulose 5-phosphate + CO2 + NADPH + H+ (R01528, EC 1.1.1.44). Catalysed by 6-phosphogluconate dehydrogenase: JIR001_29330, gndA (JIR001_02510). Alternatively: 6-Phospho-D-gluconate + NAD+ <=> D-Ribulose 5-phosphate + CO2 + NADH + H+ (R10221, EC 1.1.1.343). Catalysed by 6-phosphogluconate dehydrogenase: JIR001_29330, gndA.
Step 4: D-Ribulose 5-phosphate <=> D-Xylulose 5-phosphate. Reaction R01529 (rpe), as in step 4 of module M00007.
Step 5: From the product of step 3: D-Ribulose 5-phosphate <=> D-Ribose 5-phosphate. Reaction R01056 (ywlF), as in step 5 of module M00007.
Step 6: D-Ribose 5-phosphate + D-Xylulose 5-phosphate <=> Sedoheptulose 7-phosphate + D-Glyceraldehyde 3-phosphate. Reaction R01641 (JIR001_22960), as in step 3 of module M00007.
Step 7: Sedoheptulose 7-phosphate + D-Glyceraldehyde 3-phosphate <=> D-Erythrose 4-phosphate + D-Fructose 6-phosphate. Reaction R08575 (tal), as in step 2 of module M00007.
Step 8: D-Erythrose 4-phosphate + D-Xylulose 5-phosphate <=> D-Fructose 6-phosphate + D-Glyceraldehyde 3-phosphate. Reaction R01067 (JIR001_22960), as in step 1 of module M00007.
Step 9: D-Fructose 6-phosphate <=> alpha-D-Glucose 6-phosphate. alpha-D-Glucose 6-phosphate <=> D-Fructose 6-phosphate (R13199, EC 5.3.1.9). Catalysed by glucose-6-phosphate isomerase: pgi (JIR001_19890).
Step 10: alpha-D-Glucose 6-phosphate <=> beta-D-Glucose 6-phosphate (R02739, EC 5.3.1.9). Catalysed by glucose-6-phosphate isomerase: pgi.

Formaldehyde assimilation, ribulose monophosphate pathway (module M00345, partly present):
Step 1: D-Ribulose 5-phosphate + Formaldehyde <=> D-arabino-Hex-3-ulose 6-phosphate. Reaction R05338. No gene is listed for this step.
Step 2: D-arabino-Hex-3-ulose 6-phosphate <=> D-Fructose 6-phosphate. Reaction R05339. No gene is listed for this step.
Step 3: D-Fructose 6-phosphate => D-Fructose 1,6-bisphosphate. ATP + D-Fructose 6-phosphate <=> ADP + D-Fructose 1,6-bisphosphate (R00756, EC 2.7.1.11). Catalysed by 6-phosphofructokinase 1: pfkA (JIR001_08370).
Step 4: D-Fructose 1,6-bisphosphate <=> D-Glyceraldehyde 3-phosphate. D-Fructose 1,6-bisphosphate <=> Glycerone phosphate + D-Glyceraldehyde 3-phosphate (R01068, EC 4.1.2.13). Catalysed by fructose-bisphosphate aldolase, class II: JIR001_30720.

Further reactions:
  2-Dehydro-3-deoxy-6-phospho-D-gluconate <=> D-Glyceraldehyde 3-phosphate + Pyruvate (R05605, EC 4.1.2.14). Catalysed by 2-dehydro-3-deoxyphosphogluconate aldolase / (4S)-4-hydroxy-2-oxoglutarate aldolase: JIR001_13560.
  D-Ribose 5-phosphate <=> 5-Phospho-alpha-D-ribose 1-diphosphate. ATP + D-Ribose 5-phosphate <=> AMP + 5-Phospho-alpha-D-ribose 1-diphosphate (R01049, EC 2.7.6.1). Catalysed by ribose-phosphate pyrophosphokinase: prs_2 (JIR001_29060), prs_1 (JIR001_00670).
  2-Dehydro-3-deoxy-D-gluconate => 2-Dehydro-3-deoxy-6-phospho-D-gluconate. ATP + 2-Dehydro-3-deoxy-D-gluconate <=> ADP + 2-Dehydro-3-deoxy-6-phospho-D-gluconate (R01541, EC 2.7.1.45). Catalysed by 2-dehydro-3-deoxygluconokinase: kdgK (JIR001_13550).
  D-Fructose 1,6-bisphosphate => D-Fructose 6-phosphate. D-Fructose 1,6-bisphosphate + H2O <=> D-Fructose 6-phosphate + Orthophosphate (R00762, EC 3.1.3.11). Catalysed by fructose-1,6-bisphosphatase II: JIR001_30690.
  alpha-D-Glucose 6-phosphate <=> beta-D-Fructose 6-phosphate (R02740, EC 5.3.1.9). Catalysed by glucose-6-phosphate isomerase: pgi.
  D-Gluconic acid => 6-Phospho-D-gluconate. ATP + D-Gluconic acid <=> ADP + 6-Phospho-D-gluconate (R01737, EC 2.7.1.12). Catalysed by gluconokinase: JIR001_29310.
  D-Ribose <=> D-Ribose 5-phosphate. ATP + D-Ribose <=> ADP + D-Ribose 5-phosphate (R01051, EC 2.7.1.15). Catalysed by ribokinase: rbsK (JIR001_04890).
  alpha-D-Ribose 1-phosphate <=> D-Ribose 5-phosphate (R01057, EC 5.4.2.2, 5.4.2.7). Catalysed by phosphoglucomutase: pgcA (JIR001_02320); phosphopentomutase: deoB (JIR001_14580), JIR001_11000; phosphomannomutase / phosphoglucomutase: JIR001_25130.
  2-Deoxy-D-ribose 1-phosphate <=> 2-Deoxy-D-ribose 5-phosphate (R02749, EC 5.4.2.7). Catalysed by phosphopentomutase: deoB, JIR001_11000.
  2-Deoxy-D-ribose 5-phosphate <=> D-Glyceraldehyde 3-phosphate. 2-Deoxy-D-ribose 5-phosphate <=> D-Glyceraldehyde 3-phosphate + Acetaldehyde (R01066, EC 4.1.2.4). Catalysed by deoxyribose-phosphate aldolase: deoC (JIR001_22120).
  Deoxyribose <=> 2-Deoxy-D-ribose 5-phosphate. 2-Deoxy-D-ribose 5-phosphate + ADP <=> Deoxyribose + ATP (R02750, EC 2.7.1.15). Catalysed by ribokinase: rbsK.

Modules complete in this genome:
  PRPP biosynthesis, ribose-5P => PRPP (M00005)
  Pentose phosphate pathway, non-oxidative phase, fructose-6P => ribose-5P (M00007)
